Histidine metabolism - Corynebacterium stationis
KEGG pathway csta00340
Organism: Corynebacterium stationis (Prokaryotes > Bacteria > Actinomycetota > Corynebacterium)
Derived from the reference map by orthology, which does not show that the pathway is active here.
Class: Metabolism > Amino acid metabolism

Histidine biosynthesis, PRPP => histidine (module M00026, complete in this genome):
1) 5-Phospho-alpha-D-ribose 1-diphosphate <=> 1-(5-Phospho-D-ribosyl)-ATP. 1-(5-Phospho-D-ribosyl)-ATP + Diphosphate <=> ATP + 5-Phospho-alpha-D-ribose 1-diphosphate (R01071, EC 2.4.2.17). Catalysed by ATP phosphoribosyltransferase: CSTAT_06570.
2) 1-(5-Phospho-D-ribosyl)-ATP => Phosphoribosyl-AMP. 1-(5-Phospho-D-ribosyl)-ATP + H2O <=> Phosphoribosyl-AMP + Diphosphate (R04035, EC 3.6.1.31). Catalysed by phosphoribosyl-ATP pyrophosphohydrolase: hisE (CSTAT_06575).
3) Phosphoribosyl-AMP => 5-(5-Phospho-D-ribosylaminoformimino)-1-(5-phosphoribosyl)-imidazole-4-carboxamide. Phosphoribosyl-AMP + H2O <=> 5-(5-Phospho-D-ribosylaminoformimino)-1-(5-phosphoribosyl)-imidazole-4-carboxamide (R04037, EC 3.5.4.19). Catalysed by phosphoribosyl-AMP cyclohydrolase: CSTAT_05075.
4) 5-(5-Phospho-D-ribosylaminoformimino)-1-(5-phosphoribosyl)-imidazole-4-carboxamide <=> N-(5'-Phospho-D-1'-ribulosylformimino)-5-amino-1-(5''-phospho-D-ribosyl)-4-imidazolecarboxamide (R04640, EC 5.3.1.16). Catalysed by phosphoribosyl isomerase A: CSTAT_05060.
5) N-(5'-Phospho-D-1'-ribulosylformimino)-5-amino-1-(5''-phospho-D-ribosyl)-4-imidazolecarboxamide => D-erythro-1-(Imidazol-4-yl)glycerol 3-phosphate. N-(5'-Phospho-D-1'-ribulosylformimino)-5-amino-1-(5''-phospho-D-ribosyl)-4-imidazolecarboxamide + L-Glutamine <=> D-erythro-1-(Imidazol-4-yl)glycerol 3-phosphate + 1-(5'-Phosphoribosyl)-5-amino-4-imidazolecarboxamide + L-Glutamate (R04558, EC 4.3.2.10). Catalysed by imidazole glycerol-phosphate synthase subunit HisF: CSTAT_05070; imidazole glycerol-phosphate synthase subunit HisH: CSTAT_05055.
6) D-erythro-1-(Imidazol-4-yl)glycerol 3-phosphate => 3-(Imidazol-4-yl)-2-oxopropyl phosphate. D-erythro-1-(Imidazol-4-yl)glycerol 3-phosphate <=> 3-(Imidazol-4-yl)-2-oxopropyl phosphate + H2O (R03457, EC 4.2.1.19). Catalysed by imidazoleglycerol-phosphate dehydratase: CSTAT_05040.
7) 3-(Imidazol-4-yl)-2-oxopropyl phosphate <=> L-Histidinol phosphate. L-Histidinol phosphate + 2-Oxoglutarate <=> 3-(Imidazol-4-yl)-2-oxopropyl phosphate + L-Glutamate (R03243, EC 2.6.1.9). Catalysed by histidinol-phosphate aminotransferase: CSTAT_05035, CSTAT_12925.
8) L-Histidinol phosphate => L-Histidinol. L-Histidinol phosphate + H2O <=> L-Histidinol + Orthophosphate (R03013, EC 3.1.3.15). Catalysed by histidinol-phosphatase: CSTAT_09735.
9) L-Histidinol => L-Histidinal. L-Histidinol + NAD+ <=> L-Histidinal + NADH + H+ (R03012, EC 1.1.1.23). Catalysed by histidinol dehydrogenase: CSTAT_05030.
10) L-Histidinal => L-Histidine. L-Histidinal + H2O + NAD+ <=> L-Histidine + NADH + H+ (R01163, EC 1.1.1.23). Catalysed by histidinol dehydrogenase: CSTAT_05030.

Histidine degradation, histidine => N-formiminoglutamate => glutamate (module M00045, complete in this genome):
1) L-Histidine => Urocanate. L-Histidine <=> Urocanate + Ammonia (R01168, EC 4.3.1.3). Catalysed by histidine ammonia-lyase: CSTAT_08220.
2) Urocanate => 4-Imidazolone-5-propanoate. 4-Imidazolone-5-propanoate <=> Urocanate + H2O (R02914, EC 4.2.1.49). Catalysed by urocanate hydratase: CSTAT_08215.
3) 4-Imidazolone-5-propanoate => N-Formimino-L-glutamate. 4-Imidazolone-5-propanoate + H2O <=> N-Formimino-L-glutamate (R02288, EC 3.5.2.7). Catalysed by imidazolonepropionase: CSTAT_08210.
4) N-Formimino-L-glutamate => N-Formyl-L-glutamate. Reaction R02286. No gene is listed for this step.
5) N-Formyl-L-glutamate => L-Glutamate. Reaction R00525. No gene is listed for this step.
* Alternative to steps 4-5: N-Formimino-L-glutamate => L-Glutamate. N-Formimino-L-glutamate + H2O <=> L-Glutamate + Formamide (R02285, EC 3.5.3.8). Catalysed by formiminoglutamase: CSTAT_08235.

Further reactions:
* Imidazole-4-acetaldehyde => Imidazole-4-acetate. Imidazole-4-acetaldehyde + NAD+ + H2O <=> Imidazole-4-acetate + NADH + H+ (R04065, EC 1.2.1.3). Catalysed by aldehyde dehydrogenase (NAD+): CSTAT_02745.

Compounds on the reference map, across all species:
L-Glutamate; 2-Oxoglutarate; L-Aspartate; L-Cysteine; 5-Phospho-alpha-D-ribose 1-diphosphate; L-Histidine; Carnosine; Histamine; N-Formimino-L-glutamate; gamma-L-Glutamyl-L-cysteine; Urocanate; L-Histidinol; N-Formyl-L-aspartate; N-Formyl-L-glutamate; L-Histidinol phosphate; N(pi)-Methyl-L-histidine; beta-Alanyl-N(pi)-methyl-L-histidine; 3-(Imidazol-4-yl)-2-oxopropyl phosphate; L-Histidinal; 1-(5-Phospho-D-ribosyl)-ATP; Phosphoribosyl-AMP; Imidazole-4-acetate; Imidazol-5-yl-pyruvate; N-Formimino-L-aspartate; 4-Imidazolone-5-propanoate; 1-(5-Phosphoribosyl)imidazole-4-acetate; D-erythro-1-(Imidazol-4-yl)glycerol 3-phosphate; 1-(5'-Phosphoribosyl)-5-amino-4-imidazolecarboxamide; 5-(5-Phospho-D-ribosylaminoformimino)-1-(5-phosphoribosyl)-imidazole-4-carboxamide; N-(5'-Phospho-D-1'-ribulosylformimino)-5-amino-1-(5''-phospho-D-ribosyl)-4-imidazolecarboxamide; N-Methylhistamine; Imidazole-4-acetaldehyde; (1-Ribosylimidazole)-4-acetate; 4-Imidazolone-5-acetate; 4-(beta-Acetylaminoethyl)imidazole; Hydantoin-5-propionate; Imidazole lactate; Ergothioneine; Thiourocanic acid; 4-Oxoglutaramate; Hercynine; Methylimidazole acetaldehyde; Methylimidazoleacetic acid; N-Carbamyl-L-glutamate; Isoglutamine; Formylisoglutamine; Dihydrourocanate; S-(Hercyn-2-yl)-L-cysteine S-oxide; gamma-L-Glutamyl-S-(hercyn-2-yl)-L-cysteine S-oxide

Modules complete in this genome:
* Histidine biosynthesis, PRPP => histidine (M00026)
* Histidine degradation, histidine => N-formiminoglutamate => glutamate (M00045)

Related pathways:
* Pentose phosphate pathway; Purine metabolism; Alanine, aspartate and glutamate metabolism
